# Polyketide sugar unit biosynthesis - Acinetobacter baylyi
KEGG pathway aci00523
Organism: Acinetobacter baylyi (Prokaryotes > Bacteria > other Gammaproteobacteria > Acinetobacter)
Derived from the reference map by orthology, which does not show that the pathway is active here.
Class: Metabolism > Metabolism of terpenoids and polyketides

## dTDP-L-Rha biosynthesis, Glc-1P => dTDP-L-Rha (module M00793, complete in this genome)
1. D-Glucose 1-phosphate => dTDP-glucose. dTTP + D-Glucose 1-phosphate <=> Diphosphate + dTDP-glucose (R02328, EC 2.7.7.24). Catalysed by glucose-1-phosphate thymidylyltransferase: rmlA (ACIAD0079).
2. dTDP-glucose => dTDP-4-oxo-6-deoxy-D-glucose. dTDP-glucose <=> dTDP-4-oxo-6-deoxy-D-glucose + H2O (R06513, EC 4.2.1.46). Catalysed by dTDP-glucose 4,6-dehydratase: rmlB (ACIAD0076).
3. dTDP-4-oxo-6-deoxy-D-glucose <=> dTDP-4-dehydro-beta-L-rhamnose (R06514, EC 5.1.3.13). Catalysed by dTDP-4-dehydrorhamnose 3,5-epimerase: rmlC (ACIAD0080).
4. dTDP-4-dehydro-beta-L-rhamnose => dTDP-L-rhamnose. dTDP-L-rhamnose + NADP+ <=> dTDP-4-dehydro-beta-L-rhamnose + NADPH + H+ (R02777, EC 1.1.1.133). Catalysed by dTDP-4-dehydrorhamnose reductase: rmlD (ACIAD0078).

## Compounds on the reference map, across all species
D-Glucose 1-phosphate; dTDP-4-dehydro-beta-L-rhamnose; dTDP-glucose; dTDP-6-deoxy-beta-L-talose; dTDP-L-rhamnose; dTDP-4-amino-4,6-dideoxy-D-glucose; dTDP-D-glucuronate; dTDP-3,4-dioxo-2,6-dideoxy-D-glucose; dTDP-D-fucose; dTDP-4-dimethylamino-4,6-dideoxy-5-C-methyl-D-allose; dTDP-4-oxo-5-C-methyl-L-rhamnose; dTDP-4-amino-4,6-dideoxy-5-C-methyl-D-allose; dTDP-4-oxo-6-deoxy-D-glucose; dTDP-3-oxo-6-deoxy-D-glucose; dTDP-3-oxo-4,6-dideoxy-D-glucose; dTDP-3-amino-3,4,6-trideoxy-D-glucose; dTDP-D-desosamine; dTDP-6-deoxy-D-allose; dTDP-3-methyl-4-oxo-2,6-dideoxy-L-allose; dTDP-L-mycarose; Maltol; dTDP-L-megosamine; dTDP-L-olivose; dTDP-L-oleandrose; dTDP-4-oxo-2,6-dideoxy-D-glucose; dTDP-3-amino-3,6-dideoxy-D-glucose; dTDP-4-oxo-6-deoxy-D-allose; dTDP-4-oxo-2,6-dideoxy-L-mannose; dTDP-4-oxo-2,6-dideoxy-D-allose; dTDP-D-mycaminose; dTDP-3-amino-2,3,6-trideoxy-4-keto-D-glucose; dTDP-5-dimethyl-L-lyxose; dTDP-3-oxo-2,6-dideoxy-D-glucose; dTDP-2,6-dideoxy-D-kanosamine; dTDP-D-angolosamine; dTDP-4-oxo-2,3,6-trideoxy-D-glucose; dTDP-4-amino-2,3,4,6-tetradeoxy-D-glucose; dTDP-D-forosamine; dTDP-3-methyl-4-oxo-2,6-dideoxy-D-glucose; dTDP-3-amino-3,6-dideoxy-alpha-D-galactopyranose; dTDP-3-dimethylamino-3,6-dideoxy-alpha-D-galactopyranose; dTDP-3-dehydro-6-deoxy-alpha-D-galactopyranose; dTDP-3-acetamido-3,6-dideoxy-alpha-D-galactopyranose; dTDP-alpha-D-fucofuranose; dTDP-3-O-methyl-4-oxo-2,6-dideoxy-L-mannose; dTDP-3-N,N-dimethylamino-2,3,6-trideoxy-4-keto-D-glucose; dTDP-3-N,N-dimethylamino-4-oxo-2,3,6-trideoxy-L-allose; dTDP-4-hydroxyamino-4,6-dideoxy-alpha-D-glucose; dTDP-4-deoxy-4-thio-alpha-D-digitoxose; dTDP-3-O-methyl-beta-L-rhamnose; dTDP-4-oxo-alpha-D-xylose; dTDP-4-oxo-2-deoxy-alpha-D-pentos-2-ene; dTDP-4-oxo-2-deoxy-beta-L-xylose; dTDP-4-amino-2,4-dideoxy-beta-L-xylose; dTDP-4-methylamino-2,4-dideoxy-beta-L-xylose; dTDP-4-ethylamino-3-O-methyl-2,4-dideoxy-L-threo-pentopyranose; dTDP-3-methyl-4-oxo-alpha-D-ribopyranose; dTDP-madurosamine

## Modules complete in this genome
* dTDP-L-Rha biosynthesis, Glc-1P => dTDP-L-Rha (M00793)

## Related pathways
* Novobiocin biosynthesis; Amino sugar and nucleotide sugar metabolism; Streptomycin biosynthesis
